EMBL GEMs Aeromonas simiae CIP 107798: Transport, Outer Membrane Porin (part 1 of 2)
Organism: Aeromonas simiae CIP 107798
189 reactions and 11 genes.
The model file names no subsystems; reactions are grouped by the subsystem or pathway that their identifiers have in BiGG, VMH, KEGG or MetaCyc, so a group may be only a fragment of its pathway.

reaction | equation | compartment | EC | gene rule | PMID
12PPDStex: (S)-Propane-1,2-diol transport via diffusion (extracellular to periplasm) | (S)-Propane-1,2-diol [extracellular space] ⇌ (S)-Propane-1,2-diol [periplasm] | several | - | WP_042046290.1 or WP_042047995.1 | -
3hoxpactex: 3 hydroxyphenylacetic acid transport via diffusion extracellular to periplasm | 3 Hydroxyphenylacetic acid [extracellular space] ⇌ 3 Hydroxyphenylacetic acid [periplasm] | several | - | WP_042046290.1 or WP_042046593.1 or WP_042047995.1 or WP_042048861.1 | -
3HPPtex: 3-hydroxypropionate transport via diffusion (extracellular to periplasm) | 3-Hydroxypropanoate [extracellular space] ⇌ 3-Hydroxypropanoate [periplasm] | several | - | WP_042046290.1 or WP_042047995.1 | -
3PEPTtex: LalaDgluMdap (tripeptide) transport via diffusion (extracellular to periplasm) | L-alanine-D-glutamate-meso-2,6-diaminoheptanedioate [extracellular space] ⇌ L-alanine-D-glutamate-meso-2,6-diaminoheptanedioate [periplasm] | several | - | WP_042046290.1 or WP_042047995.1 | -
4HOXPACDtex: 4-hydroxyphenylacetaldehyde transport via diffusion (extracellular to periplasm) | 4-Hydroxyphenylacetaldehyde [extracellular space] ⇌ 4-Hydroxyphenylacetaldehyde [periplasm] | several | - | WP_042046290.1 or WP_042047995.1 | -
4PEPTtex: LalaDgluMdapDala (pentapeptide) transport via diffusion (extracellular to periplasm) | L-alanine-D-glutamate-meso-2,6-diaminoheptanedioate-D-alanine [extracellular space] ⇌ L-alanine-D-glutamate-meso-2,6-diaminoheptanedioate-D-alanine [periplasm] | several | - | WP_042046290.1 or WP_042047995.1 | -
ABUTtex: 4-aminobutyrate transport via diffusion (extracellular to periplasm) | 4-Aminobutanoate [extracellular space] ⇌ 4-Aminobutanoate [periplasm] | several | - | WP_042046290.1 or WP_042047995.1 | -
ACALDtex: Acetaldehyde transport via diffusion (extracellular to periplasm) | Acetaldehyde [extracellular space] ⇌ Acetaldehyde [periplasm] | several | - | WP_042046290.1 or WP_042047995.1 | -
ACGAL1Ptex: N-acetyl-D-galactosamine 1-phosphate transport via diffusion (extracellular to periplasm) | N-Acetyl-D-galactosamine 1-phosphate [extracellular space] ⇌ N-Acetyl-D-galactosamine 1-phosphate [periplasm] | several | - | WP_042046290.1 or WP_042047995.1 | -
ACGAM1Ptex: N-acetyl-D-glucosamine 1-phosphate transport via diffusion (extracellular to periplasm) | N-Acetyl-D-glucosamine 1-phosphate [extracellular space] ⇌ N-Acetyl-D-glucosamine 1-phosphate [periplasm] | several | - | WP_042046290.1 or WP_042047995.1 | -
ACGAtex: N-Acetyl-D-glucosamine transport via diffusion (extracellular to periplasm) | N-Acetyl-D-glucosamine [extracellular space] ⇌ N-Acetyl-D-glucosamine [periplasm] | several | - | WP_042046290.1 or WP_042047995.1 | -
ACSERtex: O-Acetyl-L-serine transport via diffusion (extracellular to periplasm) | O-Acetyl-L-serine [extracellular space] ⇌ O-Acetyl-L-serine [periplasm] | several | - | WP_042046290.1 or WP_042047995.1 | -
ACtex: Acetate transport via diffusion (extracellular to periplasm) | Acetate [extracellular space] ⇌ Acetate [periplasm] | several | - | WP_042044893.1 or WP_042046290.1 or WP_042046530.1 or WP_042047995.1 | -
ADEtex: Adenine transport via diffusion (extracellular to periplasm) | Adenine [extracellular space] ⇌ Adenine [periplasm] | several | - | WP_042046290.1 or WP_042047995.1 | -
AGMtex: Agmatine transport via diffusion (extracellular to periplasm) | Agmatine [extracellular space] ⇌ Agmatine [periplasm] | several | - | WP_042046290.1 or WP_042047995.1 | -
ALAALAtex: D-alanyl-D-alanine (DalaDala) transport via diffusion (extracellular to periplasm) | D-Alanyl-D-alanine [extracellular space] ⇌ D-Alanyl-D-alanine [periplasm] | several | - | WP_042046290.1 or WP_042047995.1 | -
ALAtex: L-alanine transport via diffusion (extracellular to periplasm) | L-Alanine [extracellular space] ⇌ L-Alanine [periplasm] | several | - | WP_042046290.1 or WP_042047995.1 | -
AMPtex: AMP transport via diffusion (extracellular to periplasm) | AMP [extracellular space] ⇌ AMP [periplasm] | several | - | WP_042046290.1 or WP_042047995.1 | -
ANHGMtex: GlcNAc-anhMurNAc transport via diffusion (extracellular to periplasm) | N-Acetyl-D-glucosamine(anhydrous)N-Acetylmuramic acid [extracellular space] ⇌ N-Acetyl-D-glucosamine(anhydrous)N-Acetylmuramic acid [periplasm] | several | - | WP_042046290.1 or WP_042047995.1 | -
ARBtex: L-arabinose transport via diffusion (extracellular to periplasm) | L-Arabinose [extracellular space] ⇌ L-Arabinose [periplasm] | several | - | WP_042046290.1 or WP_042047995.1 | -
ARBTtex: Arbutin transport via diffusion (extracellular to periplasm) | Arbutin [extracellular space] → Arbutin [periplasm] | several | - | WP_042046290.1 or WP_042047995.1 | -
ARGtex: L-arginine transport via diffusion (extracellular to periplasm) | L-Arginine [extracellular space] ⇌ L-Arginine [periplasm] | several | - | WP_042046290.1 or WP_042047995.1 | -
ASNtex: L-asparagine transport via diffusion (extracellular to periplasm) | L-Asparagine [extracellular space] ⇌ L-Asparagine [periplasm] | several | - | WP_042046290.1 or WP_042047995.1 | -
ASO3tex: Arsenite transport via diffusion (extracellular to periplasm) | Arsenite [extracellular space] ⇌ Arsenite [periplasm] | several | - | WP_042046290.1 or WP_042047995.1 | -
ASPtex: L-aspartate transport via diffusion (extracellular to periplasm) | L-Aspartate [extracellular space] ⇌ L-Aspartate [periplasm] | several | - | WP_042046290.1 or WP_042047995.1 | -
BUTtex: Butyrate transport via diffusion (extracellular to periplasm) | Butyrate (n-C4:0) [extracellular space] ⇌ Butyrate (n-C4:0) [periplasm] | several | - | WP_042044893.1 or WP_042046290.1 or WP_042046530.1 or WP_042047995.1 | -
CA2tex: Calcium (Ca+2) transport via diffusion (extracellular to periplasm) | Calcium [extracellular space] ⇌ Calcium [periplasm] | several | 3.6.3.8 | WP_042044893.1 or WP_042046290.1 or WP_042046530.1 or WP_042047995.1 | -
CD2tex: Cadmium (Cd+2) transport via diffusion (extracellular to periplasm) | Cadmium [extracellular space] ⇌ Cadmium [periplasm] | several | - | WP_042044893.1 or WP_042046290.1 or WP_042046530.1 or WP_042047995.1 | -
CGLYtex: L-Cysteinylglycine transport via diffusion (extracellular to periplasm) | Cys-Gly [extracellular space] ⇌ Cys-Gly [periplasm] | several | - | WP_042046290.1 or WP_042047995.1 | -
CHLtex: Choline transport via diffusion (extracellular to periplasm) | Choline [extracellular space] ⇌ Choline [periplasm] | several | - | WP_042046290.1 or WP_042047995.1 | -
CHTBStex: Chitobiose transport via diffusion (extracellular to periplasm) | N,N'-diacetylchitobiose [extracellular space] ⇌ N,N'-diacetylchitobiose [periplasm] | several | - | WP_042046290.1 or WP_042047995.1 | -
CLBtex: Cellobiose transport transport via diffusion extracellular to periplasm | Cellobiose [extracellular space] ⇌ Cellobiose [periplasm] | several | - | WP_042046290.1 or WP_042046593.1 or WP_042047995.1 or WP_042048861.1 | -
CLBtpp: Cellobiose transport via permease | Cellobiose [periplasm] → Cellobiose [cytosol] | several | - | - | -
CLtex: Chloride (Cl-1) transport via diffusion (extracellular to periplasm) | Chloride [extracellular space] ⇌ Chloride [periplasm] | several | - | WP_042044893.1 or WP_042046290.1 or WP_042046530.1 or WP_042047995.1 | -
CMPtex: CMP transport via diffusion (extracellular to periplasm) | CMP [extracellular space] ⇌ CMP [periplasm] | several | - | WP_042046290.1 or WP_042047995.1 | -
CMtex: Chloramphenicol transport via diffusion (extracellular to periplasm) | Chloramphenicol [extracellular space] ⇌ Chloramphenicol [periplasm] | several | - | WP_042046290.1 or WP_042047995.1 | -
CO2tex: CO2 transport via diffusion (extracellular to periplasm) | CO2 [extracellular space] ⇌ CO2 [periplasm] | several | - | WP_042044893.1 or WP_042046290.1 or WP_042046530.1 or WP_042047995.1 | -
COBALT2tex: Cobalt (Co+2) transport via diffusion (extracellular to periplasm) | Co2+ [extracellular space] ⇌ Co2+ [periplasm] | several | - | WP_042044893.1 or WP_042046290.1 or WP_042046530.1 or WP_042047995.1 | -
CRNtex: L-carnitine transport via diffusion (extracellular to periplasm) | L-Carnitine [extracellular space] ⇌ L-Carnitine [periplasm] | several | - | WP_042046290.1 or WP_042047995.1 | -
CU2tex: Copper (Cu+2) transport via diffusion (extracellular to periplasm) | Cu2+ [extracellular space] ⇌ Cu2+ [periplasm] | several | - | WP_042044893.1 or WP_042046290.1 or WP_042046530.1 or WP_042047995.1 | -
CYANtex: Cyanide transport via diffusion (extracellular to periplasm) | Hydrogen cyanide [extracellular space] ⇌ Hydrogen cyanide [periplasm] | several | - | WP_042046290.1 or WP_042047995.1 | -
CYStex: L-cysteine transport via diffusion (extracellular to periplasm) | L-Cysteine [extracellular space] ⇌ L-Cysteine [periplasm] | several | - | WP_042046290.1 or WP_042047995.1 | -
CYTDtex: Cytidine transport via diffusion (extracellular to periplasm) | Cytidine [extracellular space] ⇌ Cytidine [periplasm] | several | - | WP_042046290.1 or WP_042047995.1 | -
DALAtex: D-Alanine transport via diffusion (extracellular to periplasm) | D-Alanine [extracellular space] ⇌ D-Alanine [periplasm] | several | - | WP_042046290.1 or WP_042047995.1 | -
DAMPtex: DAMP transport via diffusion (extracellular to periplasm) | DAMP [extracellular space] ⇌ DAMP [periplasm] | several | - | WP_042046290.1 or WP_042047995.1 | -
DAPtex: 1,5-Diaminopentane transport via diffusion (extracellular to periplasm) | 1,5-Diaminopentane [extracellular space] ⇌ 1,5-Diaminopentane [periplasm] | several | - | WP_042046290.1 or WP_042047995.1 | -
DARBtex: D-arabinose transport via diffusion (extracellular to periplasm) | D Arabinose [extracellular space] ⇌ D Arabinose [periplasm] | several | - | WP_042046290.1 or WP_042046593.1 or WP_042047995.1 or WP_042048861.1 | -
DCAtex: Decanoate transport via diffusion (extracellular to periplasm) | Decanoate (n-C10:0) [extracellular space] ⇌ Decanoate (n-C10:0) [periplasm] | several | - | WP_042046290.1 or WP_042047995.1 | -
DCMPtex: DCMP transport via diffusion (extracellular to periplasm) | DCMP [extracellular space] ⇌ DCMP [periplasm] | several | - | WP_042046290.1 or WP_042047995.1 | -
DGMPtex: DGMP transport via diffusion (extracellular to periplasm) | DGMP [extracellular space] ⇌ DGMP [periplasm] | several | - | WP_042046290.1 or WP_042047995.1 | -
DGSNtex: Deoxyguanosine transport via diffusion (extracellular to periplasm) | Deoxyguanosine [extracellular space] ⇌ Deoxyguanosine [periplasm] | several | - | WP_042046290.1 or WP_042047995.1 | -
DIMPtex: DIMP transport via diffusion (extracellular to periplasm) | DIMP [extracellular space] ⇌ DIMP [periplasm] | several | - | WP_042046290.1 or WP_042047995.1 | -
DINStex: Deoxyinosine transport via diffusion (extracellular to periplasm) | Deoxyinosine [extracellular space] ⇌ Deoxyinosine [periplasm] | several | - | WP_042046290.1 or WP_042047995.1 | -
DMSOtex: Dimethyl sulfoxide transport via diffusion (extracellular to periplasm) | Dimethyl sulfoxide [extracellular space] ⇌ Dimethyl sulfoxide [periplasm] | several | - | WP_042046290.1 or WP_042047995.1 | -
DMStex: Dimethyl sulfide transport via diffusion (extracellular to periplasm) | Dimethyl sulfide [extracellular space] ⇌ Dimethyl sulfide [periplasm] | several | - | WP_042046290.1 or WP_042047995.1 | -
DOXRBCNtex: Doxorubicin transport via diffusion (extracellular to periplasm) | Doxorubicin [extracellular space] ⇌ Doxorubicin [periplasm] | several | - | WP_042046290.1 or WP_042047995.1 | -
DTMPtex: DTMP transport via diffusion (extracellular to periplasm) | DTMP [extracellular space] ⇌ DTMP [periplasm] | several | - | WP_042046290.1 or WP_042047995.1 | -
DUMPtex: DUMP transport via diffusion (extracellular to periplasm) | DUMP [extracellular space] ⇌ DUMP [periplasm] | several | - | WP_042046290.1 or WP_042047995.1 | -
ETOHtex: Ethanol transport via diffusion (extracellular to periplasm) | Ethanol [extracellular space] ⇌ Ethanol [periplasm] | several | - | WP_042044893.1 or WP_042046290.1 or WP_042046530.1 or WP_042047995.1 | -
FALDtex: Formaldehyde transport via diffusion (extracellular to periplasm) | Formaldehyde [extracellular space] ⇌ Formaldehyde [periplasm] | several | - | WP_042046290.1 or WP_042047995.1 | -
FE2tex: Iron (II) transport via diffusion (extracellular to periplasm) | Fe2+ [extracellular space] ⇌ Fe2+ [periplasm] | several | - | WP_042044893.1 or WP_042046290.1 or WP_042046530.1 or WP_042047995.1 | -
FE3tex: Iron (III) transport via diffusion (extracellular to periplasm) | Fe3+ [extracellular space] ⇌ Fe3+ [periplasm] | several | - | WP_042044893.1 or WP_042046290.1 or WP_042046530.1 or WP_042047995.1 | -
FORtex: Formate transport via diffusion (extracellular to periplasm) | Formate [extracellular space] ⇌ Formate [periplasm] | several | - | WP_042044893.1 or WP_042046290.1 or WP_042046530.1 or WP_042047995.1 | -
FRUtex: D-fructose transport via diffusion (extracellular to periplasm) | D-Fructose [extracellular space] ⇌ D-Fructose [periplasm] | several | - | WP_042046290.1 or WP_042047995.1 | -
FUMtex: Fumarate transport via diffusion (extracellular to periplasm) | Fumarate [extracellular space] ⇌ Fumarate [periplasm] | several | - | WP_042046290.1 or WP_042047995.1 | -
FUSAtex: Fusidic acid transport via diffusion (extracellular to periplasm) | Fusidic acid [extracellular space] ⇌ Fusidic acid [periplasm] | several | - | WP_042046290.1 or WP_042047995.1 | -
G1Ptex: D-glucose 1-phosphate transport via diffusion | D-Glucose 1-phosphate [extracellular space] ⇌ D-Glucose 1-phosphate [periplasm] | several | - | WP_042046290.1 or WP_042047995.1 | -
G3PCtex: Glycero-3-phosphocholine transport via diffusion (extracellular to periplasm) | Sn-Glycero-3-phosphocholine [extracellular space] ⇌ Sn-Glycero-3-phosphocholine [periplasm] | several | - | WP_042046290.1 or WP_042047995.1 | -
G3PEtex: Glycero-3-phosphoethanolamine transport via diffusion (extracellular to periplasm) | Sn-Glycero-3-phosphoethanolamine [extracellular space] ⇌ Sn-Glycero-3-phosphoethanolamine [periplasm] | several | - | WP_042046290.1 or WP_042047995.1 | -
G3PGtex: Glycerophoglycerol transport via diffusion (extracellular to periplasm) | Glycerophosphoglycerol [extracellular space] ⇌ Glycerophosphoglycerol [periplasm] | several | - | WP_042046290.1 or WP_042047995.1 | -
G3PItex: Glycero-3-phospho-1-inositol transport via diffusion (extracellular to periplasm) | Sn-Glycero-3-phospho-1-inositol [extracellular space] ⇌ Sn-Glycero-3-phospho-1-inositol [periplasm] | several | - | WP_042046290.1 or WP_042047995.1 | -
G3PStex: Glycerophosphserine transport via diffusion (extracellular to periplasm) | Glycerophosphoserine [extracellular space] ⇌ Glycerophosphoserine [periplasm] | several | - | WP_042046290.1 or WP_042047995.1 | -
GAL1Ptex: D-galactose 1-phosphate transport via diffusion (extracellular to periplasm) | Alpha-D-Galactose 1-phosphate [extracellular space] ⇌ Alpha-D-Galactose 1-phosphate [periplasm] | several | - | WP_042046290.1 or WP_042047995.1 | -
GALBDtex: Beta D-galactose transport via diffusion (extracellular to periplasm) | Beta D-Galactose [extracellular space] ⇌ Beta D-Galactose [periplasm] | several | - | WP_042046290.1 or WP_042047995.1 | -
GALtex: D-galactose transport via diffusion (extracellular to periplasm) | D-Galactose [extracellular space] ⇌ D-Galactose [periplasm] | several | - | WP_042046290.1 or WP_042047995.1 | -
GLCNtex: D-gluconate transport via diffusion (extracellular to periplasm) | D-Gluconate [extracellular space] ⇌ D-Gluconate [periplasm] | several | - | WP_042046290.1 or WP_042047995.1 | -
GLCtex: Glucose transport via diffusion (extracellular to periplasm) | D-Glucose [extracellular space] ⇌ D-Glucose [periplasm] | several | - | WP_042046290.1 or WP_042047995.1 or WP_042048101.1 | -
GLCUR1Ptex: D-glucuronate 1-phosphate transport via diffusion (extracellular to periplasm) | D-Glucuronate 1-phosphate [extracellular space] ⇌ D-Glucuronate 1-phosphate [periplasm] | several | - | WP_042046290.1 or WP_042047995.1 | -
GLCURtex: D-glucuronat transport via diffusion (extracellular to periplasm) | D-Glucuronate [extracellular space] ⇌ D-Glucuronate [periplasm] | several | - | WP_042044893.1 or WP_042046290.1 or WP_042046530.1 or WP_042047995.1 | -
GLNtex: L-glutamine transport via diffusion (extracellular to periplasm) | L-Glutamine [extracellular space] ⇌ L-Glutamine [periplasm] | several | - | WP_042046290.1 or WP_042047995.1 | -
GLUtex: L-glutamate transport via diffusion (extracellular to periplasm) | L-Glutamate [extracellular space] ⇌ L-Glutamate [periplasm] | several | - | WP_042046290.1 or WP_042047995.1 | -
GLYALDtex: Glyceraldehyde transport via diffusion (extracellular to periplasm) | D-Glyceraldehyde [extracellular space] ⇌ D-Glyceraldehyde [periplasm] | several | - | WP_042046290.1 or WP_042047995.1 | -
GLYBtex: Glycine betaine transport via diffusion (extracellular to periplasm) | Glycine betaine [extracellular space] ⇌ Glycine betaine [periplasm] | several | - | WP_042046290.1 or WP_042047995.1 | -
GLYC2Ptex: Glycerol-2-phosphate transport via diffusion (extracellular to periplasm) | Glycerol 2-phosphate [extracellular space] ⇌ Glycerol 2-phosphate [periplasm] | several | - | WP_042046290.1 or WP_042047995.1 | -
GLYC3Ptex: Glycerol-3-phosphate transport via diffusion (extracellular to periplasm) | Glycerol 3-phosphate [extracellular space] ⇌ Glycerol 3-phosphate [periplasm] | several | - | WP_042046290.1 or WP_042047995.1 | -
GLYCLTtex: Glycolate transport via diffusion (extracellular to periplasm) | Glycolate [extracellular space] ⇌ Glycolate [periplasm] | several | - | WP_042046290.1 or WP_042047995.1 | -
GLYCtex: Glycerol transport via diffusion (extracellular to periplasm) | Glycerol [extracellular space] ⇌ Glycerol [periplasm] | several | - | WP_042044893.1 or WP_042046290.1 or WP_042046530.1 or WP_042047995.1 | -
GLYtex: Glycine transport via diffusion (extracellular to periplasm) | Glycine [extracellular space] ⇌ Glycine [periplasm] | several | - | WP_042046290.1 or WP_042047995.1 | -
GMPtex: GMP transport via diffusion (extracellular to periplasm) | GMP [extracellular space] ⇌ GMP [periplasm] | several | - | WP_042046290.1 or WP_042047995.1 | -
GSNtex: Guanosine transport via diffusion (extracellular to periplasm) | Guanosine [extracellular space] ⇌ Guanosine [periplasm] | several | - | WP_042046290.1 or WP_042047995.1 | -
GTHRDtex: Glutathione transport via diffusion (extracellular to periplasm) | Reduced glutathione [extracellular space] ⇌ Reduced glutathione [periplasm] | several | - | WP_042046290.1 or WP_042047995.1 | -
H2O2tex: Hydrogen peroxide transport via diffusion (external) | Hydrogen peroxide [extracellular space] ⇌ Hydrogen peroxide [periplasm] | several | - | WP_042046290.1 or WP_042047995.1 | -
H2Otex: H2O transport via diffusion (extracellular to periplasm) | H2O [extracellular space] ⇌ H2O [periplasm] | several | - | WP_042044893.1 or WP_042044917.1 or WP_042045563.1 or WP_042046290.1 or WP_042046530.1 or WP_042047995.1 (can also be spontaneous) | -